Organism: Wenzhouxiangella marina. Proteins placed by automatic annotation (unreviewed entries).

Other members. Genes: efpL (WM2015_1223, A0A0K0XVE6), efp (WM2015_1706, A0A0K0XWT3)

Pathway: polypeptide chain elongation (protein biosynthesis) in Wenzhouxiangella marina.
